Organism: Lactobacillus helveticus DPC 4571. Proteins placed by automatic annotation (unreviewed entries).

Sub-pathway: L-homoserine from L-aspartate
Step 1 of 3: aspartate kinase (EC 2.7.2.4). Genes: lhv_0904 (A8YUS9)
  L-aspartate + ATP = 4-phospho-L-aspartate + ADP [RHEA:23776]
Step 2 of 3: aspartate-semialdehyde dehydrogenase (EC 1.2.1.11). Genes: asd (lhv_0911, A8YUT6)
  L-aspartate 4-semialdehyde + phosphate + NADP(+) = 4-phospho-L-aspartate + NADPH + H(+) [RHEA:24284]

Sub-pathway: L-methionine from L-homocysteine (MetE route)
Step 1 of 1: 5-methyltetrahydropteroyltriglutamate--homocysteine S-methyltransferase (EC 2.1.1.14). Genes: metE (lhv_1914, A8YXQ2)
  5-methyltetrahydropteroyltri-L-glutamate + L-homocysteine = tetrahydropteroyltri-L-glutamate + L-methionine [RHEA:21196]

Pathway: L-methionine biosynthesis via de novo pathway (amino-acid biosynthesis) in Lactobacillus helveticus DPC 4571.
